# Protein homeostasis > proteolysis > serine-type peptidase activities > chloroplast Clp-type protease complex > proteolytic core component ClpP1/3-6

Organism: Digitaria exilis
Source: MapMan bin assignment (PLAZA 5.0)

Genes assigned to this bin (8):
Dexi9A01G0027620, Dexi9A01G0032730, Dexi9A01G0037780, Dexi9B01G0026540, Dexi9B01G0031500, Dexi9B01G0036700, DexiUA01G0000090, DexiUA01G0024060

Identifier: 19.4.2.9.1
Parent bin: Protein homeostasis > proteolysis > serine-type peptidase activities > chloroplast Clp-type protease complex
